Molybdopterin biosynthesis in Halomicrobium mukohataei DSM 12286

Class: Cofactor biosynthesis. Proteins placed by automatic annotation (unreviewed entries).

Member: GTP 3',8-cyclase (EC 4.1.99.22). Genes: moaA (Hmuk_2500, C7NYR9), moaA (Hmuk_1555, C7P3J8)
  GTP + AH2 + S-adenosyl-L-methionine = (8S)-3',8-cyclo-7,8-dihydroguanosine 5'-triphosphate + 5'-deoxyadenosine + L-methionine + A + H(+) [RHEA:49576]
Member: cyclic pyranopterin monophosphate synthase (EC 4.6.1.17). Genes: moaC (Hmuk_0917, C7P0R4)
  (8S)-3',8-cyclo-7,8-dihydroguanosine 5'-triphosphate = cyclic pyranopterin phosphate + diphosphate [RHEA:49580]
Other members. Genes: Hmuk_2501 (C7NYS0), Hmuk_2502 (C7NYS1)
